8128 (GEMsforTrophicLevels): Vitamin B6 metabolism
Organism: Oreochromis niloticus
11 reactions and 9 genes.

reaction | equation | compartment | EC | gene rule | PMID
HMR_4064 | H2O + pyridoxal-phosphate => Pi + pyridoxal | cytosol | 3.1.3.74 | phospho2 or nol12 or klhl23 or sh3bp1 or pdxp | 1322411, 14522954
HMR_4065 | ATP + pyridoxal => ADP + H+ + pyridoxal-phosphate | cytosol | 2.7.1.35 | pdxkb or LOC100702179 | 6088736
HMR_4071 | H2O2 + pyridoxal <=> O2 + pyridoxine | cytosol | 1.1.3.12, 1.4.3.5 | pnpo | 6088736, 9601034
HMR_4066 | ATP + pyridoxine => ADP + H+ + pyridoxine-phosphate | cytosol | 2.7.1.35 | pdxkb or LOC100702179 | 6088736
HMR_4067 | O2 + pyridoxine-phosphate => H2O2 + pyridoxal-phosphate | cytosol | 1.4.3.5 | pnpo | 6088736, 9601034
HMR_8725 | H2O + pyridoxine-phosphate => Pi + pyridoxine | cytosol | 3.1.3.74 | phospho2 or pdxp | -
HMR_8102 | H2O + O2 + pyridoxal => 4-pyridoxate + H2O2 | cytosol | 1.2.3.1 | aox6 | -
HMR_4068 | ATP + pyridoxamine => ADP + H+ + pyridoxamine-phosphate | cytosol | 2.7.1.35 | pdxkb or LOC100702179 | 6088736
HMR_4069 | H2O + O2 + pyridoxamine-phosphate => H+ + H2O2 + NH3 + pyridoxal-phosphate | cytosol | 1.4.3.5 | pnpo | 6088736, 9601034
HMR_8724 | H2O + pyridoxamine-phosphate => Pi + pyridoxamine | cytosol | 3.1.3.74 | phospho2 or pdxp | -
HMR_4070 | H2O + O2 + pyridoxamine => H+ + H2O2 + NH3 + pyridoxal | cytosol | 1.4.3.5 | pnpo | 6088736, 9601034